# Glycerophospholipid metabolism - Marinilongibacter aquaticus
KEGG pathway maqa00564
Organism: Marinilongibacter aquaticus (Prokaryotes > Bacteria > Bacteroidota > Marinilongibacter)
Projected from a reference pathway through KEGG orthologs, so not all of it need apply to this organism.
Only part of this genome's gene assignments is listed here.
Class: Metabolism > Lipid metabolism

Reactions:
* CDP-diacylglycerol => Phosphatidylserine. CDP-diacylglycerol + L-Serine <=> CMP + Phosphatidylserine (R01800, EC 2.7.8.8). Catalysed by CDP-diacylglycerol---serine O-phosphatidyltransferase: pssA (LAG90_08475).
* 1,2-Diacyl-sn-glycerol => Phosphatidate. ATP + 1,2-Diacyl-sn-glycerol <=> ADP + Phosphatidate (R02240, EC 2.7.1.107). Catalysed by diacylglycerol kinase (ATP): LAG90_10410, LAG90_14515.
* Phosphatidylcholine => Choline phosphate + 1,2-Diacyl-sn-glycerol. Phosphatidylcholine + H2O <=> 1,2-Diacyl-sn-glycerol + Choline phosphate (R01312, EC 3.1.4.3). Catalysed by phospholipase C: LAG90_15850.
* sn-Glycerol 3-phosphate => 1-Acyl-sn-glycerol 3-phosphate. Acyl phosphate + sn-Glycerol 3-phosphate <=> 1-Acyl-sn-glycerol 3-phosphate + Orthophosphate (R12241, EC 2.3.1.275). Catalysed by acyl phosphate:glycerol-3-phosphate acyltransferase: plsY (LAG90_12460).
* Phosphatidylethanolamine => Ethanolamine phosphate + 1,2-Diacyl-sn-glycerol. Phosphatidylethanolamine + H2O <=> 1,2-Diacyl-sn-glycerol + Ethanolamine phosphate (R02052, EC 3.1.4.3). Catalysed by phospholipase C: LAG90_15850.
* Phosphatidylglycerol => 1,2-Diacyl-sn-glycerol + 1,2-Diacyl-sn-glycerol. Phosphatidylglycerol + H2O <=> 1,2-Diacyl-sn-glycerol + sn-Glycerol 3-phosphate (R02027, EC 3.1.4.3). Catalysed by phospholipase C: LAG90_15850.
